secondary metabolism > phenylpropanoids > unspecified
Eucalyptus grandis, MapMan bin assignment (MapMan 3, Phytozome 201)

Identifier: 16.2.99.1001
Parent bin: secondary metabolism > phenylpropanoids > unspecified

Genes assigned to this bin (1):
- 3-dehydroquinate
